EMBL GEMs Pimelobacter simplex VKM Ac 2033D: Glutamate metabolism
Organism: Pimelobacter simplex VKM Ac 2033D
6 reactions and 14 genes.
The model file names no subsystems; reactions are grouped by the subsystem or pathway that their identifiers have in BiGG, VMH, KEGG or MetaCyc, so a group may be only a fragment of its pathway.

1. Glutaminase (GLUNpp), EC 6.3.5.5
   L-Glutamine + H2O → L-Glutamate + Ammonium  (periplasm)
   Genes: KR76_RS06390 [WP_038677295_1]

2. Glutamine synthetase (GLNS), EC 6.3.1.2
   ATP + L-Glutamate + Ammonium → ADP + L-Glutamine + H+ + Phosphate  (cytosol)
   Genes: KR76_RS00715 [WP_038675911_1] or KR76_RS15735 [WP_038679598_1] or (KR76_RS00715 [WP_038675911_1] and glnA [WP_038679601_1] and KR76_RS16435 [WP_038679778_1])

3. Glutaminase (GLUN), EC 6.3.5.5
   L-Glutamine + H2O → L-Glutamate + Ammonium  (cytosol)
   Genes: KR76_RS01375 [WP_038676089_1] or KR76_RS06390 [WP_038677295_1] or KR76_RS02230 [WP_052138139_1]

4. Glutamate dehydrogenase  NAD (GLUDxi), EC 1.4.1.4
   L-Glutamate + H2O + NAD+ → 2-Oxoglutarate + H+ + NADH + Ammonium  (cytosol)
   Genes: KR76_RS00775 [WP_038675926_1] or KR76_RS11765 [WP_038678476_1] or WP_038685428.1 or KR76_RS09145 [WP_052138403_1]

5. Glutamate dehydrogenase (NADP) (GLUDy), EC 1.4.1.4
   L-Glutamate + H2O + NADP+ ⇌ 2-Oxoglutarate + H+ + NADPH + Ammonium  (cytosol)
   Genes: WP_038676119.1 or KR76_RS11765 [WP_038678476_1] or WP_038685428.1

6. Glutamate synthase (NADPH) (GLUSy), EC 1.4.1.13
   2-Oxoglutarate + L-Glutamine + H+ + NADPH → 2 L-Glutamate + NADP+  (cytosol)
   Genes: gltB [WP_038678418_1] and gltD [WP_038678419_1]